Pathway: Isoquinoline alkaloid biosynthesis - Triticum urartu (red wild einkorn wheat)
KEGG pathway tua00950
Organism: Triticum urartu (red wild einkorn wheat) (Eukaryotes > Plants > Monocots > Grass family)
Genes are placed on KEGG's reference pathway by orthology. The organism may not use every step.
Class: Metabolism > Biosynthesis of other secondary metabolites

Isoquinoline alkaloids are tyrosine-derived plant alkaloids with an isoquinoline skeleton. Among them benzylisoquinoline alkaloids form an important group with potent pharmacological activity, including analgesic compounds of morphine and codeine, and anti-infective agents of berberine, palmatine, and magnoflorine. Biosynthesis of isoquinoline alkaloids proceeds via decarboxylation of tyrosine or DOPA to yield dopamine, which together with 4-hydroxyphenylacetaldehyde, an aldehyde derived from tyrosine, is converted to reticuline, an important precursor of various benzylisoquinoline alkaloids.

Reactions:
- Dopamine => 3,4-Dihydroxyphenylacetaldehyde. Dopamine + H2O + Oxygen <=> 3,4-Dihydroxyphenylacetaldehyde + Ammonia + Hydrogen peroxide (R04300, EC 1.4.3.21). Catalysed by primary-amine oxidase: LOC125515965 (125515965), 125528524, LOC125535414 (125535414), LOC125551354 (125551354), LOC125552791 (125552791).
- L-Tyrosine => 3,4-Dihydroxy-L-phenylalanine. Oxygen + 2 L-Tyrosine <=> 2 3,4-Dihydroxy-L-phenylalanine (R00031, EC 1.10.3.1). Catalysed by polyphenol oxidase: 125506531, 125515314, 125526934, 125529122, 125534117, 125537903.
- 3,4-Dihydroxy-L-phenylalanine => Dopamine. 3,4-Dihydroxy-L-phenylalanine <=> Dopamine + CO2 (R02080, EC 4.1.1.28). Catalysed by aromatic-L-amino-acid/L-tryptophan decarboxylase: 125508366, 125511644, 125513004, 125519537, 125521192, 125521529, 125522835, 125534329, 125534331, 125534332, 125534642, 125541537, 125547056, 125547057, 125547470, 125547601, 125547628, 125548916, 125549528.
- L-Tyrosine => 3-(4-Hydroxyphenyl)pyruvate. L-Tyrosine + 2-Oxoglutarate <=> 3-(4-Hydroxyphenyl)pyruvate + L-Glutamate (R00734, EC 2.6.1.1, 2.6.1.5). Catalysed by aspartate aminotransferase, chloroplastic: ASP5 (125515150); tyrosine aminotransferase: 125514922, 125517634, 125523452, 125546608, 125546788, 125548742, 125551544, 125554731; aspartate aminotransferase, mitochondrial: 125522030; bifunctional aspartate aminotransferase and glutamate/aspartate-prephenate aminotransferase: AAT (125519452).
- L-Tyrosine => Tyramine. L-Tyrosine <=> Tyramine + CO2 (R00736, EC 4.1.1.28). Catalysed by aromatic-L-amino-acid/L-tryptophan decarboxylase: 125508366, 125511644, 125513004, 125519537, 125521192, 125521529, 125522835, 125534329, 125534331, 125534332, 125534642, 125541537, 125547056, 125547057, 125547470, 125547601, 125547628, 125548916, 125549528.
